EMBL GEMs Campylobacter volucris LMG 24379: Transport, Outer Membrane Porin
Organism: Campylobacter volucris LMG 24379
53 reactions and 2 genes.
The model file names no subsystems; reactions are grouped by the subsystem or pathway that their identifiers have in BiGG, VMH, KEGG or MetaCyc, so a group may be only a fragment of its pathway.

1. LalaDgluMdap (tripeptide) transport via diffusion (extracellular to periplasm) (3PEPTtex)
   L-alanine-D-glutamate-meso-2,6-diaminoheptanedioate [extracellular space] <-> L-alanine-D-glutamate-meso-2,6-diaminoheptanedioate [periplasm]

2. 4-hydroxy-benzyl alcohol transport via diffusion (extracellular to periplasm) (4HBAtex)
   4-Hydroxy-benzyl alcohol [extracellular space] <-> 4-Hydroxy-benzyl alcohol [periplasm]
   Genes: CVOLT_RS01900 [WP_039665201_1]

3. LalaDgluMdapDala (pentapeptide) transport via diffusion (extracellular to periplasm) (4PEPTtex)
   L-alanine-D-glutamate-meso-2,6-diaminoheptanedioate-D-alanine [extracellular space] <-> L-alanine-D-glutamate-meso-2,6-diaminoheptanedioate-D-alanine [periplasm]

4. 4-aminobutyrate transport via diffusion (extracellular to periplasm) (ABUTtex)
   4-Aminobutanoate [extracellular space] <-> 4-Aminobutanoate [periplasm]

5. Acetate transport via diffusion (extracellular to periplasm) (ACtex)
   Acetate [extracellular space] <-> Acetate [periplasm]
   Genes: CVOLT_RS01900 [WP_039665201_1]

6. Adenine transport via diffusion (extracellular to periplasm) (ADEtex)
   Adenine [extracellular space] <-> Adenine [periplasm]

7. GlcNAc-anhMurNAc transport via diffusion (extracellular to periplasm) (ANHGMtex)
   N-Acetyl-D-glucosamine(anhydrous)N-Acetylmuramic acid [extracellular space] <-> N-Acetyl-D-glucosamine(anhydrous)N-Acetylmuramic acid [periplasm]

8. Butyrate transport via diffusion (extracellular to periplasm) (BUTtex)
   Butyrate (n-C4:0) [extracellular space] <-> Butyrate (n-C4:0) [periplasm]
   Genes: CVOLT_RS01900 [WP_039665201_1]

9. Calcium (Ca+2) transport via diffusion (extracellular to periplasm) (CA2tex), EC 3.6.3.8
   Calcium [extracellular space] <-> Calcium [periplasm]
   Genes: CVOLT_RS01900 [WP_039665201_1]

10. Cadmium (Cd+2) transport via diffusion (extracellular to periplasm) (CD2tex)
   Cadmium [extracellular space] <-> Cadmium [periplasm]
   Genes: CVOLT_RS01900 [WP_039665201_1]

11. Chloride (Cl-1) transport via diffusion (extracellular to periplasm) (CLtex)
   Chloride [extracellular space] <-> Chloride [periplasm]
   Genes: CVOLT_RS01900 [WP_039665201_1]

12. CO2 transport via diffusion (extracellular to periplasm) (CO2tex)
   CO2 [extracellular space] <-> CO2 [periplasm]
   Genes: CVOLT_RS01900 [WP_039665201_1]

13. Cobalt (Co+2) transport via diffusion (extracellular to periplasm) (COBALT2tex)
   Co2+ [extracellular space] <-> Co2+ [periplasm]
   Genes: CVOLT_RS01900 [WP_039665201_1]

14. Copper (Cu+2) transport via diffusion (extracellular to periplasm) (CU2tex)
   Cu2+ [extracellular space] <-> Cu2+ [periplasm]
   Genes: CVOLT_RS01900 [WP_039665201_1]

15. Copper (Cu+1) transport via diffusion (extracellular to periplasm) (CUtex)
   Cu+ [extracellular space] <-> Cu+ [periplasm]
   Genes: CVOLT_RS01900 [WP_039665201_1]

16. D-Alanine transport via diffusion (extracellular to periplasm) (DALAtex)
   D-Alanine [extracellular space] <-> D-Alanine [periplasm]

17. Decanoate transport via diffusion (extracellular to periplasm) (DCAtex)
   Decanoate (n-C10:0) [extracellular space] <-> Decanoate (n-C10:0) [periplasm]

18. Ethanol transport via diffusion (extracellular to periplasm) (ETOHtex)
   Ethanol [extracellular space] <-> Ethanol [periplasm]
   Genes: CVOLT_RS01900 [WP_039665201_1]

19. Iron (II) transport via diffusion (extracellular to periplasm) (FE2tex)
   Fe2+ [extracellular space] <-> Fe2+ [periplasm]
   Genes: CVOLT_RS01900 [WP_039665201_1]

20. Iron (III) transport via diffusion (extracellular to periplasm) (FE3tex)
   Fe3+ [extracellular space] <-> Fe3+ [periplasm]
   Genes: CVOLT_RS01900 [WP_039665201_1]

21. Formate transport via diffusion (extracellular to periplasm) (FORtex)
   Formate [extracellular space] <-> Formate [periplasm]
   Genes: CVOLT_RS01900 [WP_039665201_1]

22. Fumarate transport via diffusion (extracellular to periplasm) (FUMtex)
   Fumarate [extracellular space] <-> Fumarate [periplasm]

23. D-glucuronat transport via diffusion (extracellular to periplasm) (GLCURtex)
   D-Glucuronate [extracellular space] <-> D-Glucuronate [periplasm]
   Genes: CVOLT_RS01900 [WP_039665201_1]

24. L-glutamine transport via diffusion (extracellular to periplasm) (GLNtex)
   L-Glutamine [extracellular space] <-> L-Glutamine [periplasm]

25. Glycerol transport via diffusion (extracellular to periplasm) (GLYCtex)
   Glycerol [extracellular space] <-> Glycerol [periplasm]
   Genes: CVOLT_RS01900 [WP_039665201_1]

26. H2O transport via diffusion (extracellular to periplasm) (H2Otex)
   H2O [extracellular space] <-> H2O [periplasm]
   Genes: pal [WP_039665041_1] or CVOLT_RS01900 [WP_039665201_1] (can also be spontaneous)

27. H2s transport via diffusion (extracellular to periplasm) (H2Stex)
   Hydrogen sulfide [extracellular space] <-> Hydrogen sulfide [periplasm]

28. Hydrogen transport via diffusion (extracellular to periplasm) (H2tex)
   H2 [extracellular space] <-> H2 [periplasm]
   Genes: CVOLT_RS01900 [WP_039665201_1]

29. Proton transport via diffusion (extracellular to periplasm) (Htex)
   H+ [extracellular space] <-> H+ [periplasm]
   Genes: CVOLT_RS01900 [WP_039665201_1]

30. L-isoleucine transport via diffusion (extracellular to periplasm) (ILEtex)
   L-Isoleucine [extracellular space] <-> L-Isoleucine [periplasm]
   Genes: CVOLT_RS01900 [WP_039665201_1]

31. Potassium transport via diffusion (extracellular to periplasm) (Ktex)
   Potassium [extracellular space] <-> Potassium [periplasm]
   Genes: CVOLT_RS01900 [WP_039665201_1]

32. L-alanyl-L-glutamate transport via diffusion (extracellular to periplasm) (LALALGLUtex)
   L-alanine-L-glutamate [extracellular space] <-> L-alanine-L-glutamate [periplasm]

33. L-leucine transport via diffusion (extracellular to periplasm) (LEUtex)
   L-Leucine [extracellular space] <-> L-Leucine [periplasm]
   Genes: CVOLT_RS01900 [WP_039665201_1]

34. Malate transport via diffusion (extracellular to periplasm) (MALtex)
   L-Malate [extracellular space] <-> L-Malate [periplasm]

35. Methanol transport via diffusion (extracellular to periplasm) (MEOHtex)
   Methanol [extracellular space] <-> Methanol [periplasm]
   Genes: CVOLT_RS01900 [WP_039665201_1]

36. Magnesium (Mg+2) transport via diffusion (extracellular to periplasm) (MG2tex)
   Magnesium [extracellular space] <-> Magnesium [periplasm]
   Genes: CVOLT_RS01900 [WP_039665201_1]

37. Manganese (Mn+2) transport via diffusion (extracellular to periplasm) (MNtex)
   Mn2+ [extracellular space] <-> Mn2+ [periplasm]
   Genes: CVOLT_RS01900 [WP_039665201_1]

38. Sodium transport via diffusion (extracellular to periplasm) (NAtex)
   Sodium [extracellular space] <-> Sodium [periplasm]
   Genes: CVOLT_RS01900 [WP_039665201_1]

39. Ammonia transport via diffusion (extracellular to periplasm) (NH4tex)
   Ammonium [extracellular space] <-> Ammonium [periplasm]
   Genes: CVOLT_RS01900 [WP_039665201_1] (can also be spontaneous)

40. Nickel transport via diffusion (extracellular to periplasm) (NI2tex)
   Nickel [extracellular space] <-> Nickel [periplasm]
   Genes: CVOLT_RS01900 [WP_039665201_1]

41. Nitrite transport via diffusion (extracellular to periplasm) (NO2tex)
   Nitrite [extracellular space] <-> Nitrite [periplasm]
   Genes: CVOLT_RS01900 [WP_039665201_1]

42. Nitrate transport via diffusion (extracellular to periplasm) (NO3tex)
   Nitrate [extracellular space] <-> Nitrate [periplasm]
   Genes: CVOLT_RS01900 [WP_039665201_1]

43. Ornithine transport via diffusion (extracellular to periplasm) (ORNtex)
   Ornithine [extracellular space] <-> Ornithine [periplasm]

44. Phosphate transport via diffusion (extracellular to periplasm) (PItex)
   Phosphate [extracellular space] <-> Phosphate [periplasm]
   Genes: CVOLT_RS01900 [WP_039665201_1]

45. Propionate transport via diffusion (PPAtex)
   Propionate (n-C3:0) [extracellular space] <-> Propionate (n-C3:0) [periplasm]
   Genes: CVOLT_RS01900 [WP_039665201_1]

46. Pyruvate transport via diffusion (extracellular to periplasm) (PYRtex)
   Pyruvate [extracellular space] <-> Pyruvate [periplasm]
   Genes: CVOLT_RS01900 [WP_039665201_1]

47. Shikimate transport via diffusion (extracellular to periplasm) (SKMtex)
   Shikimate [extracellular space] <-> Shikimate [periplasm]

48. Sulfite transport via diffusion (extracellular to periplasm) (SO3tex)
   Sulfite [extracellular space] <-> Sulfite [periplasm]
   Genes: CVOLT_RS01900 [WP_039665201_1]

49. Sulfate transport via diffusion (extracellular to periplasm) (SO4tex)
   Sulfate [extracellular space] <-> Sulfate [periplasm]
   Genes: CVOLT_RS01900 [WP_039665201_1]

50. Thiosulfate transport via diffusion (extracellular to periplasm) (TSULtex)
   Thiosulfate [extracellular space] <-> Thiosulfate [periplasm]
   Genes: CVOLT_RS01900 [WP_039665201_1]

51. L-valine transport via diffusion (extracellular to periplasm) (VALtex)
   L-Valine [extracellular space] <-> L-Valine [periplasm]
   Genes: CVOLT_RS01900 [WP_039665201_1]

52. Xanthine transport via diffusion (extracellular to periplasm) (XANtex)
   Xanthine [extracellular space] <-> Xanthine [periplasm]

53. Zinc (Zn+2) transport via diffusion (extracellular to periplasm) (Zn2tex)
   Zinc [extracellular space] <-> Zinc [periplasm]
   Genes: CVOLT_RS01900 [WP_039665201_1]

Genes: CVOLT_RS01900, pal